# Exopolysaccharide biosynthesis - Miniphocaeibacter halophilus
KEGG pathway mhap00543
Organism: Miniphocaeibacter halophilus (Prokaryotes > Bacteria > other Bacillota > Miniphocaeibacter)
Derived from the reference map by orthology, which does not show that the pathway is active here.
Class: Metabolism > Glycan biosynthesis and metabolism

Extracellular polysaccharides or exopolysaccharides (EPS) are diverse macromolecules synthesized by microorganisms and secreted into the surrounding environment. Major parts of biofilms for bacterial communities are formed by exopolysaccharides, such as colonic acid, alginate, Psl polysaccharide, poly-N-acetyl-glucosamine and vibrio polysaccharide. Other examples of EPSs include amylovoran and stewartan in plant-pathogenic bacteria, as well as industrially used xanthan.

## Genes
cysE (JFY71_05010): serine O-acetyltransferase [K00640; EC 2.3.1.30]
